Histidine metabolism - Lacrimispora xylanolytica
KEGG pathway lxa00340
Organism: Lacrimispora xylanolytica (Prokaryotes > Bacteria > Clostridia > Lacrimispora)
Projected from a reference pathway through KEGG orthologs, so not all of it need apply to this organism.
Class: Metabolism > Amino acid metabolism

Histidine biosynthesis, PRPP => histidine (module M00026, partly present)
1) 5-Phospho-alpha-D-ribose 1-diphosphate <=> 1-(5-Phospho-D-ribosyl)-ATP. 1-(5-Phospho-D-ribosyl)-ATP + Diphosphate <=> ATP + 5-Phospho-alpha-D-ribose 1-diphosphate (R01071, EC 2.4.2.17). Catalysed by ATP phosphoribosyltransferase: hisG (OW255_11195).
2) 1-(5-Phospho-D-ribosyl)-ATP => Phosphoribosyl-AMP. Reaction R04035. No gene is listed for this step.
3) Phosphoribosyl-AMP => 5-(5-Phospho-D-ribosylaminoformimino)-1-(5-phosphoribosyl)-imidazole-4-carboxamide. Reaction R04037. No gene is listed for this step.
4) 5-(5-Phospho-D-ribosylaminoformimino)-1-(5-phosphoribosyl)-imidazole-4-carboxamide <=> N-(5'-Phospho-D-1'-ribulosylformimino)-5-amino-1-(5''-phospho-D-ribosyl)-4-imidazolecarboxamide (R04640, EC 5.3.1.16). Catalysed by phosphoribosylformimino-5-aminoimidazole carboxamide ribotide isomerase: hisA (OW255_11180).
5) N-(5'-Phospho-D-1'-ribulosylformimino)-5-amino-1-(5''-phospho-D-ribosyl)-4-imidazolecarboxamide => D-erythro-1-(Imidazol-4-yl)glycerol 3-phosphate. N-(5'-Phospho-D-1'-ribulosylformimino)-5-amino-1-(5''-phospho-D-ribosyl)-4-imidazolecarboxamide + L-Glutamine <=> D-erythro-1-(Imidazol-4-yl)glycerol 3-phosphate + 1-(5'-Phosphoribosyl)-5-amino-4-imidazolecarboxamide + L-Glutamate (R04558, EC 4.3.2.10). Catalysed by imidazole glycerol-phosphate synthase subunit HisF: hisF (OW255_17305); imidazole glycerol-phosphate synthase subunit HisH: hisH (OW255_17310).
6) D-erythro-1-(Imidazol-4-yl)glycerol 3-phosphate => 3-(Imidazol-4-yl)-2-oxopropyl phosphate. D-erythro-1-(Imidazol-4-yl)glycerol 3-phosphate <=> 3-(Imidazol-4-yl)-2-oxopropyl phosphate + H2O (R03457, EC 4.2.1.19). Catalysed by imidazoleglycerol-phosphate dehydratase: hisB (OW255_11185).
7) 3-(Imidazol-4-yl)-2-oxopropyl phosphate <=> L-Histidinol phosphate. L-Histidinol phosphate + 2-Oxoglutarate <=> 3-(Imidazol-4-yl)-2-oxopropyl phosphate + L-Glutamate (R03243, EC 2.6.1.9). Catalysed by histidinol-phosphate aminotransferase: hisC (OW255_14475).
8) L-Histidinol phosphate => L-Histidinol. L-Histidinol phosphate + H2O <=> L-Histidinol + Orthophosphate (R03013, EC 3.1.3.15). Catalysed by histidinol-phosphatase (PHP family): OW255_16570.
9) L-Histidinol => L-Histidinal. L-Histidinol + NAD+ <=> L-Histidinal + NADH + H+ (R03012, EC 1.1.1.23). Catalysed by histidinol dehydrogenase: hisD (OW255_11190).
10) L-Histidinal => L-Histidine. L-Histidinal + H2O + NAD+ <=> L-Histidine + NADH + H+ (R01163, EC 1.1.1.23). Catalysed by histidinol dehydrogenase: hisD.

Further reactions
* Imidazole-4-acetaldehyde => Imidazole-4-acetate. Imidazole-4-acetaldehyde + NAD+ + H2O <=> Imidazole-4-acetate + NADH + H+ (R04065, EC 1.2.1.3). Catalysed by aldehyde dehydrogenase (NAD+): OW255_01500.
* N-Methylhistamine => Methylimidazole acetaldehyde. N-Methylhistamine + H2O + Oxygen <=> Methylimidazole acetaldehyde + Ammonia + Hydrogen peroxide (R04674, EC 1.4.3.4). Catalysed by monoamine oxidase: OW255_13085.
* Urocanate => Dihydrourocanate. Dihydrourocanate + Acceptor <=> Urocanate + Reduced acceptor (R10330, EC 1.3.99.33). Catalysed by urocanate reductase: OW255_07785.
